XMP biosynthesis via salvage pathway in Yersinia thracica

Class: Purine metabolism. Proteins placed by automatic annotation (unreviewed entries).

Sub-pathway: XMP from xanthine
Step 1 of 1: xanthine phosphoribosyltransferase (EC 2.4.2.22); hypoxanthine phosphoribosyltransferase (EC 2.4.2.8). Genes: gpp (ERS008472_01186, A0A0T9NWI6)
  XMP + diphosphate = xanthine + 5-phospho-alpha-D-ribose 1-diphosphate [RHEA:10800]
  GMP + diphosphate = guanine + 5-phospho-alpha-D-ribose 1-diphosphate [RHEA:25424]
  IMP + diphosphate = hypoxanthine + 5-phospho-alpha-D-ribose 1-diphosphate [RHEA:17973]
